A KEGG organism pathway
Organism: Macaca fascicularis (crab-eating macaque) (Eukaryotes > Animals > Mammals > Primates)
Genes are placed on KEGG's reference pathway by orthology. The organism may not use every step.

[Genes]
CCR5 (102139456): C-C chemokine receptor type 5 [K04180]
CXCR4 (102142487): C-X-C chemokine receptor type 4 [K04189]
CD4 (101864991): T-cell surface glycoprotein CD4 [K06454]
CD209 (102120328): CD209 antigen-like protein 2 isoform X1 [K06563]
102121984: CD209 antigen isoform X3 [K06563]

This pathway is Virion - Human immunodeficiency virus - Macaca fascicularis (crab-eating macaque).
KEGG pathway mcf03260
Class: Genetic Information Processing > Information processing in viruses
